Organism: Homo sapiens

Components:
- GOLGA8A (Golgin subfamily A member 8A, UniProt A7E2F4)
- PRR4 (Proline-rich protein 4, UniProt Q16378)
- SNX27 (Sorting nexin-27, UniProt Q96L92)

hu.MAP: huMAP3_07275.1
Evidence: machine learning method evidence used in automatic assertion (ECO:0008004)

Complex: Predicted complex GOLGA8A-PRR4-SNX27
Complex Portal accession: CPX-20146